# Homologous recombination - Marilutibacter alkalisoli
KEGG pathway lyj03440
Organism: Marilutibacter alkalisoli (Prokaryotes > Bacteria > other Gammaproteobacteria > Marilutibacter)
Projected from a reference pathway through KEGG orthologs, so not all of it need apply to this organism.
Class: Genetic Information Processing > Replication and repair

Homologous recombination (HR) is essential for the accurate repair of DNA double-strand breaks (DSBs), potentially lethal lesions. HR takes place in the late S-G2 phase of the cell cycle and involves the generation of a single-stranded region of DNA, followed by strand invasion, formation of a Holliday junction, DNA synthesis using the intact strand as a template, branch migration and resolution. It is investigated that RecA/Rad51 family proteins play a central role. The breast cancer susceptibility protein Brca2 and the RecQ helicase BLM (Bloom syndrome mutated) are tumor suppressors that maintain genome integrity, at least in part, through HR.

Genes:
* ssb (FKV23_04225): single-stranded DNA-binding protein [K03111]
* recF (FKV23_00015): DNA replication/repair protein RecF [K03629]
* recO (FKV23_10705): DNA repair protein RecO [K03584]
* recR (FKV23_10875): recombination protein RecR [K06187]
* recA (FKV23_06215): recombinase RecA [K03553]
* polA (FKV23_15730): DNA polymerase I [K02335; EC 2.7.7.7]
* ruvA (FKV23_13015): Holliday junction branch migration protein RuvA [K03550]
* ruvB (FKV23_12995): Holliday junction branch migration DNA helicase RuvB [K03551; EC 5.6.2.4]
* ruvC (FKV23_13020): crossover junction endodeoxyribonuclease RuvC [K01159; EC 3.1.21.10]
* recG (FKV23_02860): ATP-dependent DNA helicase RecG [K03655; EC 5.6.2.4]
* recB (FKV23_00495): exodeoxyribonuclease V subunit beta [K03582; EC 3.1.11.5]
* recC (FKV23_00500): exodeoxyribonuclease V subunit gamma [K03583; EC 3.1.11.5]
* recD (FKV23_00490): exodeoxyribonuclease V subunit alpha [K03581; EC 3.1.11.5]
* dnaE (FKV23_11555): DNA polymerase III subunit alpha [K02337; EC 2.7.7.7]
* dnaN (FKV23_00010): DNA polymerase III subunit beta [K02338; EC 2.7.7.7]
* FKV23_10885: DNA polymerase III subunit gamma/tau [K02343; EC 2.7.7.7]
* FKV23_11650: DNA polymerase III subunit delta [K02340; EC 2.7.7.7]
* FKV23_10765: DNA polymerase III subunit delta' [K02341; EC 2.7.7.7]
* dnaQ (FKV23_10965): DNA polymerase III subunit epsilon [K02342; EC 2.7.7.7]
* FKV23_16720: 3'-5' exonuclease [K02342; EC 2.7.7.7]
* FKV23_13615: DNA polymerase III subunit chi [K02339; EC 2.7.7.7]
* FKV23_15280: primosomal protein N' [K04066; EC 5.6.2.4]
